RNA biosynthesis > RNA polymerase II-dependent transcription > transcription initiation > TFIIh basal transcription factor complex > core module > component SSL1
Aquilegia oxysepala, MapMan bin assignment (PLAZA 5.0)

Identifier: 15.3.3.5.1.2
Parent bin: RNA biosynthesis > RNA polymerase II-dependent transcription > transcription initiation > TFIIh basal transcription factor complex > core module

Genes assigned to this bin (1):
- Aqoxy5G00340
